Chorismate biosynthesis in Saonia flava

Class: Metabolic intermediate biosynthesis. Proteins placed by automatic annotation (unreviewed entries).

Sub-pathway: chorismate from D-erythrose 4-phosphate and phosphoenolpyruvate
Step 3 of 7: 3-dehydroquinate dehydratase (EC 4.2.1.10). Genes: aroQ (GGR42_000936, A0A846QZA8)
  3-dehydroquinate = 3-dehydroshikimate + H2O [RHEA:21096]
Step 5 of 7: shikimate kinase (EC 2.7.1.71). Genes: aroK (GGR42_001043, A0A846QR03)
  shikimate + ATP = 3-phosphoshikimate + ADP + H(+) [RHEA:13121]
Step 6 of 7: 3-phosphoshikimate 1-carboxyvinyltransferase (EC 2.5.1.19). Genes: aroA (GGR42_001283, A0A846QRQ8)
  3-phosphoshikimate + phosphoenolpyruvate = 5-O-(1-carboxyvinyl)-3-phosphoshikimate + phosphate [RHEA:21256]
Step 7 of 7: chorismate synthase (EC 4.2.3.5). Genes: aroC (GGR42_000485, A0A846QUP5)
  5-O-(1-carboxyvinyl)-3-phosphoshikimate = chorismate + phosphate [RHEA:21020]
